A KEGG organism pathway
Organism: Streptomyces yunnanensis (Prokaryotes > Bacteria > Actinomycetota > Streptomyces)
Projected from a reference pathway through KEGG orthologs, so not all of it need apply to this organism.

[Reactions]
- Anthranilate => Anthraniloyl-CoA. ATP + Anthranilate + CoA <=> AMP + Diphosphate + Anthraniloyl-CoA (R00982, EC 6.2.1.32). Catalysed by 2-aminobenzoate-CoA ligase: MOV08_11900.
- Anthraniloyl-CoA => 2-Amino-5-oxocyclohex-1-enecarbonyl-CoA. Anthraniloyl-CoA + Oxygen + 2 NADH + 2 H+ <=> 2-Amino-5-oxocyclohex-1-enecarbonyl-CoA + H2O + 2 NAD+ (R03998, EC 1.14.13.40). Catalysed by anthraniloyl-CoA monooxygenase: MOV08_11925.
- Anthraniloyl-CoA => 2-Amino-5-oxocyclohex-1-enecarbonyl-CoA. Anthraniloyl-CoA + Oxygen + 2 NADPH + 2 H+ <=> 2-Amino-5-oxocyclohex-1-enecarbonyl-CoA + H2O + 2 NADP+ (R03999, EC 1.14.13.40). Catalysed by anthraniloyl-CoA monooxygenase: MOV08_11925.
- Benzoyl phosphate => Benzoate. Benzoyl phosphate + H2O <=> Benzoate + Orthophosphate (R01421, EC 3.6.1.7). Catalysed by acylphosphatase: MOV08_13565, MOV08_40265.
- 4-Hydroxybenzaldehyde => 4-Hydroxybenzoate. 4-Hydroxybenzaldehyde + NAD+ + H2O <=> 4-Hydroxybenzoate + NADH + H+ (R01293, EC 1.2.1.28). Catalysed by benzaldehyde dehydrogenase (NAD): MOV08_11735.
- Parathion => Paraoxon. Parathion + [Reduced NADPH---hemoprotein reductase] + Oxygen <=> Paraoxon + [Oxidized NADPH---hemoprotein reductase] + Sulfur + H2O (R05259, EC 1.14.14.1). Catalysed by cytochrome P450 / NADPH-cytochrome P450 reductase: MOV08_08330.
- Links Ferulate and Feruloyl-CoA. Ferulate + CoA + ATP <=> Feruloyl-CoA + Products of ATP breakdown (R05744, EC 6.2.1.34). Catalysed by trans-feruloyl-CoA synthase: MOV08_40595.
- Benzaldehyde => Benzoate. Benzaldehyde + NAD+ + H2O <=> Benzoate + NADH + H+ (R01419, EC 1.2.1.28). Catalysed by benzaldehyde dehydrogenase (NAD): MOV08_11735.
- Phenol => 4-Hydroxybenzoate. 4-Hydroxybenzoate <=> Phenol + CO2 (R01238, EC 4.1.1.61). Catalysed by flavin prenyltransferase: MOV08_23205, MOV08_32595.
- Crotonoyl-CoA => (S)-3-Hydroxybutanoyl-CoA. (S)-3-Hydroxybutanoyl-CoA <=> Crotonoyl-CoA + H2O (R03026, EC 4.2.1.17). Catalysed by enoyl-CoA hydratase: MOV08_09655, MOV08_14235, MOV08_37595.
- Benzamide => Benzoate. Benzamide + H2O <=> Benzoate + Ammonia (R05590, EC 3.5.1.4). Catalysed by amidase: MOV08_10695, MOV08_31860, MOV08_37540, MOV08_39685, MOV08_41400.

The pathway described above: Aminobenzoate degradation - Streptomyces yunnanensis
KEGG pathway syun00627
Class: Metabolism > Xenobiotics biodegradation and metabolism
